One subsystem of EMBL GEMs Cecembia lonarensis LW9, a genome-scale metabolic model of Cecembia lonarensis LW9: 3 reactions and 2 genes.
The model file names no subsystems; reactions are grouped by the subsystem or pathway that their identifiers have in BiGG, VMH, KEGG or MetaCyc, so a group may be only a fragment of its pathway.

1. Fatty acid  CoA ligase  hexadecanoate, EC 6.2.1.3
   ATP + CoA + Hexadecanoate (n-C16:0) → AMP + Palmitoyl-CoA (n-C16:0CoA) + Diphosphate  (cytosol)
   Genes: WP_009183257.1 or WP_009185168.1

2. Fatty acid  CoA ligase  hexadecenoate
   ATP + CoA + Hexadecenoate (n-C16:1) → AMP + Hexadecenoyl-CoA (n-C16:1CoA) + Diphosphate  (cytosol)
   Genes: WP_009183257.1

3. Fatty acid  CoA ligase  octadecenoate
   ATP + CoA + Octadecenoate (n-C18:1) → AMP + Octadecenoyl-CoA (n-C18:1CoA) + Diphosphate  (cytosol)
   Genes: WP_009183257.1

Genes: WP_009183257.1, WP_009185168.1

Subsystem: Fatty acid activation